Organism: Ureibacillus endophyticus. Proteins placed by automatic annotation (unreviewed entries).

Sub-pathway: L-homoserine from L-aspartate
Step 1 of 3: aspartate kinase (EC 2.7.2.4). Genes: D8M03_10765 (A0A494Z0L1), D8M03_00785 (A0A494ZBE3)
  L-aspartate + ATP = 4-phospho-L-aspartate + ADP [RHEA:23776]
Step 2 of 3: aspartate-semialdehyde dehydrogenase (EC 1.2.1.11). Genes: asd (D8M03_02165, A0A494ZAW9)
  L-aspartate 4-semialdehyde + phosphate + NADP(+) = 4-phospho-L-aspartate + NADPH + H(+) [RHEA:24284]
Step 3 of 3: homoserine dehydrogenase (EC 1.1.1.3). Genes: D8M03_15630 (A0A494YUB6), D8M03_04215 (A0A494Z8U5)
  L-homoserine + NADP(+) = L-aspartate 4-semialdehyde + NADPH + H(+) [RHEA:15761]

Sub-pathway: L-methionine from L-homocysteine (MetH route)
Step 1 of 1: methionine synthase (EC 2.1.1.13). Genes: metH (D8M03_12610, A0A494YY33)
  (6S)-5-methyl-5,6,7,8-tetrahydrofolate + L-homocysteine = (6S)-5,6,7,8-tetrahydrofolate + L-methionine [RHEA:11172]

Sub-pathway: O-acetyl-L-homoserine from L-homoserine
Step 1 of 1: homoserine O-acetyltransferase (EC 2.3.1.31). Genes: metA (D8M03_14365, A0A494YWW4)
  L-homoserine + acetyl-CoA = O-acetyl-L-homoserine + CoA [RHEA:13701]

Pathway: L-methionine biosynthesis via de novo pathway (amino-acid biosynthesis) in Ureibacillus endophyticus.
